Organism: Salix dunnii. Proteins placed by automatic annotation (unreviewed entries).

Member: cytochrome-c oxidase (EC 7.1.1.9). Genes: SADUNF_SadunfMtG0009300 (A0A835MKH5)
  4 Fe(II)-[cytochrome c] + O2 + 8 H(+)(in) = 4 Fe(III)-[cytochrome c] + 2 H2O + 4 H(+)(out) [RHEA:11436]

Pathway: oxidative phosphorylation (energy metabolism) in Salix dunnii.
